Pathway: Lipoic acid metabolism - Pseudochrobactrum sp. XF203
KEGG pathway psxf00785
Organism: Pseudochrobactrum sp. XF203 (Prokaryotes > Bacteria > Alphaproteobacteria > Pseudochrobactrum)
Genes are placed on KEGG's reference pathway by orthology. The organism may not use every step.
Class: Metabolism > Metabolism of cofactors and vitamins

Pyruvate oxidation, pyruvate => acetyl-CoA (module M00307, complete in this genome)
1. Pyruvate + Thiamin diphosphate => 2-(alpha-Hydroxyethyl)thiamine diphosphate. Pyruvate + Thiamin diphosphate <=> 2-(alpha-Hydroxyethyl)thiamine diphosphate + CO2 (R00014, EC 1.2.4.1). Catalysed by pyruvate dehydrogenase E1 component subunit alpha: pdhA (LDL70_06070); pyruvate dehydrogenase E1 component subunit beta: LDL70_06075.
2. 2-(alpha-Hydroxyethyl)thiamine diphosphate + Enzyme N6-(lipoyl)lysine <=> [Dihydrolipoyllysine-residue acetyltransferase] S-acetyldihydrolipoyllysine + Thiamin diphosphate (R03270, EC 1.2.4.1). Catalysed by pyruvate dehydrogenase E1 component subunit alpha: pdhA; pyruvate dehydrogenase E1 component subunit beta: LDL70_06075.
3. [Dihydrolipoyllysine-residue acetyltransferase] S-acetyldihydrolipoyllysine => Acetyl-CoA + Enzyme N6-(dihydrolipoyl)lysine. Acetyl-CoA + Enzyme N6-(dihydrolipoyl)lysine <=> CoA + [Dihydrolipoyllysine-residue acetyltransferase] S-acetyldihydrolipoyllysine (R02569, EC 2.3.1.12). Catalysed by pyruvate dehydrogenase E2 component (dihydrolipoyllysine-residue acetyltransferase): LDL70_06080.
  Alternative to steps 1-3: Pyruvate => Acetyl-CoA. Pyruvate + CoA + NAD+ <=> Acetyl-CoA + CO2 + NADH + H+ (R00209, EC 1.2.1.104). Catalysed by pyruvate dehydrogenase E1 component subunit alpha: pdhA; pyruvate dehydrogenase E1 component subunit beta: LDL70_06075; dihydrolipoyl dehydrogenase: lpdA (LDL70_01550), lpdA (LDL70_06090), lpdA (LDL70_14950); pyruvate dehydrogenase E2 component (dihydrolipoyllysine-residue acetyltransferase): LDL70_06080.
4. Enzyme N6-(dihydrolipoyl)lysine <=> Enzyme N6-(lipoyl)lysine. Enzyme N6-(dihydrolipoyl)lysine + NAD+ <=> Enzyme N6-(lipoyl)lysine + NADH + H+ (R07618, EC 1.8.1.4). Catalysed by dihydrolipoyl dehydrogenase: lpdA.

Lipoic acid biosynthesis, plants and bacteria, octanoyl-ACP => dihydrolipoyl-E2/H (module M00881, complete in this genome)
1. Octanoyl-[acp] => [Lipoyl-carrier protein E2]-N6-octanoyl-L-lysine. Octanoyl-[acp] + Lipoyl-carrier protein E2 <=> [Lipoyl-carrier protein E2]-N6-octanoyl-L-lysine + Acyl-carrier protein (R12427, EC 2.3.1.181). Catalysed by lipoyl(octanoyl) transferase: lipB (LDL70_06460).
2. [Lipoyl-carrier protein E2]-N6-octanoyl-L-lysine => Enzyme N6-(dihydrolipoyl)lysine. [Lipoyl-carrier protein E2]-N6-octanoyl-L-lysine + [Fe-S] cluster scaffold protein carrying a [4Fe-4S]2+ cluster + 2 S-Adenosyl-L-methionine + 2 Reduced [2Fe-2S] ferredoxin + 8 H+ <=> Enzyme N6-(dihydrolipoyl)lysine + [Fe-S] cluster scaffold protein + 2 Hydrogen sulfide + 4 Fe2+ + 2 L-Methionine + 2 5'-Deoxyadenosine + 2 Oxidized [2Fe-2S] ferredoxin (R12423, EC 2.8.1.8). Catalysed by lipoyl synthase: lipA (LDL70_06100).
3. From the substrate of step 1: Octanoyl-[acp] => [Glycine cleavage system H]-N6-octanoyl-L-lysine. Octanoyl-[acp] + Glycine cleavage system H <=> [Glycine cleavage system H]-N6-octanoyl-L-lysine + Acyl-carrier protein (R12428, EC 2.3.1.181). Catalysed by lipoyl(octanoyl) transferase: lipB.
4. [Glycine cleavage system H]-N6-octanoyl-L-lysine => Dihydrolipoylprotein. [Glycine cleavage system H]-N6-octanoyl-L-lysine + [Fe-S] cluster scaffold protein carrying a [4Fe-4S]2+ cluster + 2 S-Adenosyl-L-methionine + 2 Reduced [2Fe-2S] ferredoxin + 8 H+ <=> Dihydrolipoylprotein + [Fe-S] cluster scaffold protein + 2 Hydrogen sulfide + 4 Fe2+ + 2 L-Methionine + 2 5'-Deoxyadenosine + 2 Oxidized [2Fe-2S] ferredoxin (R12424, EC 2.8.1.8). Catalysed by lipoyl synthase: lipA.

Glycine cleavage system (module M00621, complete in this genome)
1. Glycine + Lipoylprotein <=> [Protein]-S8-aminomethyldihydrolipoyllysine + CO2 (R03425, EC 1.4.4.2). Catalysed by glycine cleavage system P protein (glycine dehydrogenase): gcvP (LDL70_16375).
2. [Protein]-S8-aminomethyldihydrolipoyllysine + Tetrahydrofolate <=> Dihydrolipoylprotein + 5,10-Methylenetetrahydrofolate + Ammonia (R04125, EC 2.1.2.10). Catalysed by glycine cleavage system T protein (aminomethyltransferase): gcvT (LDL70_16365).
3. Dihydrolipoylprotein <=> Lipoylprotein. Dihydrolipoylprotein + NAD+ <=> Lipoylprotein + NADH + H+ (R03815, EC 1.8.1.4). Catalysed by dihydrolipoyl dehydrogenase: lpdA.
4. From the substrate of step 2: Glycine + Tetrahydrofolate => Ammonia + 5,10-Methylenetetrahydrofolate. Glycine + Tetrahydrofolate + NAD+ <=> 5,10-Methylenetetrahydrofolate + Ammonia + CO2 + NADH + H+ (R01221, EC 1.4.1.27). Catalysed by glycine cleavage system P protein (glycine dehydrogenase): gcvP; dihydrolipoyl dehydrogenase: lpdA; glycine cleavage system T protein (aminomethyltransferase): gcvT; glycine cleavage system H protein: gcvH (LDL70_16370).

Further reactions
  Links Enzyme N6-(dihydrolipoyl)lysine + 2-Methylpropanoyl-CoA and [Dihydrolipoyllysine-residue (2-methylpropanoyl)transferase] S-(2-methylpropanoyl)dihydrolipoyllysine. 2-Methylpropanoyl-CoA + Enzyme N6-(dihydrolipoyl)lysine <=> CoA + [Dihydrolipoyllysine-residue (2-methylpropanoyl)transferase] S-(2-methylpropanoyl)dihydrolipoyllysine (R02662, EC 2.3.1.168). Catalysed by 2-oxoisovalerate dehydrogenase E2 component (dihydrolipoyl transacylase): LDL70_01545.
  Links Enzyme N6-(dihydrolipoyl)lysine + (S)-2-Methylbutanoyl-CoA and [Dihydrolipoyllysine-residue (2-methylpropanoyl)transferase] S-(2-methylbutanoyl)dihydrolipoyllysine. (S)-2-Methylbutanoyl-CoA + Enzyme N6-(dihydrolipoyl)lysine <=> CoA + [Dihydrolipoyllysine-residue (2-methylpropanoyl)transferase] S-(2-methylbutanoyl)dihydrolipoyllysine (R03174, EC 2.3.1.168). Catalysed by 2-oxoisovalerate dehydrogenase E2 component (dihydrolipoyl transacylase): LDL70_01545.
  Links Enzyme N6-(dihydrolipoyl)lysine + 3-Methylbutanoyl-CoA and [Dihydrolipoyllysine-residue (2-methylpropanoyl)transferase] S-(3-methylbutanoyl)dihydrolipoyllysine. 3-Methylbutanoyl-CoA + Enzyme N6-(dihydrolipoyl)lysine <=> CoA + [Dihydrolipoyllysine-residue (2-methylpropanoyl)transferase] S-(3-methylbutanoyl)dihydrolipoyllysine (R04097, EC 2.3.1.168). Catalysed by 2-oxoisovalerate dehydrogenase E2 component (dihydrolipoyl transacylase): LDL70_01545.
  2-Oxoglutarate + Thiamin diphosphate => 3-Carboxy-1-hydroxypropyl-ThPP. 2-Oxoglutarate + Thiamin diphosphate <=> 3-Carboxy-1-hydroxypropyl-ThPP + CO2 (R00621, EC 1.2.4.2). Catalysed by 2-oxoglutarate dehydrogenase E1 component: LDL70_14930.
  3-Carboxy-1-hydroxypropyl-ThPP + Enzyme N6-(lipoyl)lysine <=> [Dihydrolipoyllysine-residue succinyltransferase] S-succinyldihydrolipoyllysine + Thiamin diphosphate (R03316, EC 1.2.4.2). Catalysed by 2-oxoglutarate dehydrogenase E1 component: LDL70_14930.
  Links Thiamin diphosphate + 3-Methyl-2-oxobutanoic acid and 2-Methyl-1-hydroxypropyl-ThPP. 3-Methyl-2-oxobutanoic acid + Thiamin diphosphate <=> 2-Methyl-1-hydroxypropyl-ThPP + CO2 (R07599, EC 1.2.4.4). Catalysed by 2-oxoisovalerate dehydrogenase E1 component subunit alpha: LDL70_01535; 2-oxoisovalerate dehydrogenase E1 component subunit beta: LDL70_01540.
  Links 2-Methyl-1-hydroxypropyl-ThPP + Enzyme N6-(lipoyl)lysine and Thiamin diphosphate + [Dihydrolipoyllysine-residue (2-methylpropanoyl)transferase] S-(2-methylpropanoyl)dihydrolipoyllysine. 2-Methyl-1-hydroxypropyl-ThPP + Enzyme N6-(lipoyl)lysine <=> [Dihydrolipoyllysine-residue (2-methylpropanoyl)transferase] S-(2-methylpropanoyl)dihydrolipoyllysine + Thiamin diphosphate (R07600, EC 1.2.4.4). Catalysed by 2-oxoisovalerate dehydrogenase E1 component subunit alpha: LDL70_01535; 2-oxoisovalerate dehydrogenase E1 component subunit beta: LDL70_01540.
  Links Thiamin diphosphate + 4-Methyl-2-oxopentanoate and 3-Methyl-1-hydroxybutyl-ThPP. 4-Methyl-2-oxopentanoate + Thiamin diphosphate <=> 3-Methyl-1-hydroxybutyl-ThPP + CO2 (R07601, EC 1.2.4.4). Catalysed by 2-oxoisovalerate dehydrogenase E1 component subunit alpha: LDL70_01535; 2-oxoisovalerate dehydrogenase E1 component subunit beta: LDL70_01540.
  Links 3-Methyl-1-hydroxybutyl-ThPP + Enzyme N6-(lipoyl)lysine and Thiamin diphosphate + [Dihydrolipoyllysine-residue (2-methylpropanoyl)transferase] S-(3-methylbutanoyl)dihydrolipoyllysine. 3-Methyl-1-hydroxybutyl-ThPP + Enzyme N6-(lipoyl)lysine <=> [Dihydrolipoyllysine-residue (2-methylpropanoyl)transferase] S-(3-methylbutanoyl)dihydrolipoyllysine + Thiamin diphosphate (R07602, EC 1.2.4.4). Catalysed by 2-oxoisovalerate dehydrogenase E1 component subunit alpha: LDL70_01535; 2-oxoisovalerate dehydrogenase E1 component subunit beta: LDL70_01540.
  Links Thiamin diphosphate + (S)-3-Methyl-2-oxopentanoic acid and 2-Methyl-1-hydroxybutyl-ThPP. (S)-3-Methyl-2-oxopentanoic acid + Thiamin diphosphate <=> 2-Methyl-1-hydroxybutyl-ThPP + CO2 (R07603, EC 1.2.4.4). Catalysed by 2-oxoisovalerate dehydrogenase E1 component subunit alpha: LDL70_01535; 2-oxoisovalerate dehydrogenase E1 component subunit beta: LDL70_01540.
  Links 2-Methyl-1-hydroxybutyl-ThPP + Enzyme N6-(lipoyl)lysine and Thiamin diphosphate + [Dihydrolipoyllysine-residue (2-methylpropanoyl)transferase] S-(2-methylbutanoyl)dihydrolipoyllysine. 2-Methyl-1-hydroxybutyl-ThPP + Enzyme N6-(lipoyl)lysine <=> [Dihydrolipoyllysine-residue (2-methylpropanoyl)transferase] S-(2-methylbutanoyl)dihydrolipoyllysine + Thiamin diphosphate (R07604, EC 1.2.4.4). Catalysed by 2-oxoisovalerate dehydrogenase E1 component subunit alpha: LDL70_01535; 2-oxoisovalerate dehydrogenase E1 component subunit beta: LDL70_01540.
  [Dihydrolipoyllysine-residue succinyltransferase] S-glutaryldihydrolipoyllysine => Enzyme N6-(dihydrolipoyl)lysine + Glutaryl-CoA. Glutaryl-CoA + Enzyme N6-(dihydrolipoyl)lysine <=> CoA + [Dihydrolipoyllysine-residue succinyltransferase] S-glutaryldihydrolipoyllysine (R02571, EC 2.3.1.61). Catalysed by 2-oxoglutarate dehydrogenase E2 component (dihydrolipoamide succinyltransferase): odhB (LDL70_14935).
  [Dihydrolipoyllysine-residue succinyltransferase] S-succinyldihydrolipoyllysine => Succinyl-CoA + Enzyme N6-(dihydrolipoyl)lysine. Succinyl-CoA + Enzyme N6-(dihydrolipoyl)lysine <=> CoA + [Dihydrolipoyllysine-residue succinyltransferase] S-succinyldihydrolipoyllysine (R02570, EC 2.3.1.61). Catalysed by 2-oxoglutarate dehydrogenase E2 component (dihydrolipoamide succinyltransferase): odhB.

Modules complete in this genome
  Glycine cleavage system (M00621)
  Pyruvate oxidation, pyruvate => acetyl-CoA (M00307)
  Lipoic acid biosynthesis, plants and bacteria, octanoyl-ACP => dihydrolipoyl-E2/H (M00881)
